MapMan bin: Enzyme classification > EC_1 oxidoreductases > EC_1.14 oxidoreductase acting on paired donor with incorporation or reduction of molecular oxygen
Species: Oropetium thomaeum
Database: MapMan bin assignment (PLAZA 5.0)
Identifier: 50.1.13
Parent bin: Enzyme classification > EC_1 oxidoreductases

Genes assigned to this bin (188):
Ot_Chr10_g16951, Ot_Chr10_g16980, Ot_Chr10_g18113, Ot_Chr10_g24067, Ot_Chr10_gn30000, Ot_Chr10_gn30311, Ot_Chr10_gn30328, Ot_Chr1_g02656, Ot_Chr1_g02819, Ot_Chr1_g04671, Ot_Chr1_g04706, Ot_Chr1_g11234, Ot_Chr1_g14133, Ot_Chr1_g14134, Ot_Chr1_g20011, Ot_Chr1_g20012, Ot_Chr1_g20013, Ot_Chr1_g21611, Ot_Chr1_g21662, Ot_Chr1_g25730, Ot_Chr1_g25731, Ot_Chr1_gn30523, Ot_Chr1_gn30534, Ot_Chr1_gn30547, Ot_Chr1_gn30693,
Ot_Chr1_gn30703, Ot_Chr1_gn30729, Ot_Chr1_gn30731, Ot_Chr1_gn30884, Ot_Chr1_gn30885, Ot_Chr1_gn30917, Ot_Chr1_gn31072, Ot_Chr1_gn31120, Ot_Chr1_gn31152, Ot_Chr1_gn31158, Ot_Chr1_gn31325, Ot_Chr1_gn31326, Ot_Chr1_gn31327, Ot_Chr1_gn31328, Ot_Chr1_gn31525, Ot_Chr1_gn31655, Ot_Chr1_gn31674, Ot_Chr1_gn31705, Ot_Chr1_gn31869, Ot_Chr2_g05683, Ot_Chr2_g05775, Ot_Chr2_g06029, Ot_Chr2_g15572, Ot_Chr2_g15799, Ot_Chr2_g15995,
Ot_Chr2_g16166, Ot_Chr2_g16208, Ot_Chr2_g17350, Ot_Chr2_gn32084, Ot_Chr2_gn32091, Ot_Chr2_gn32315, Ot_Chr2_gn32463, Ot_Chr2_gn32533, Ot_Chr2_gn32534, Ot_Chr2_gn32555, Ot_Chr2_gn32586, Ot_Chr2_gn32587, Ot_Chr2_gn32605, Ot_Chr2_gn32742, Ot_Chr2_gn32880, Ot_Chr2_gn33035, Ot_Chr2_gn33041, Ot_Chr2_gn33045, Ot_Chr2_gn33219, Ot_Chr3_g07355, Ot_Chr3_g09789, Ot_Chr3_g09955, Ot_Chr3_g11485, Ot_Chr3_g11866, Ot_Chr3_g11867,
Ot_Chr3_g12833, Ot_Chr3_g18701, Ot_Chr3_g18783, Ot_Chr3_g19535, Ot_Chr3_g19536, Ot_Chr3_g19539, Ot_Chr3_g25047, Ot_Chr3_g25474, Ot_Chr3_gn33589, Ot_Chr3_gn33590, Ot_Chr3_gn33663, Ot_Chr3_gn33664, Ot_Chr3_gn33729, Ot_Chr3_gn33732, Ot_Chr3_gn33914, Ot_Chr3_gn33956, Ot_Chr3_gn34214, Ot_Chr3_gn34354, Ot_Chr3_gn34676, Ot_Chr4_g00025, Ot_Chr4_g00545, Ot_Chr4_g00945, Ot_Chr4_g00991, Ot_Chr4_g08460, Ot_Chr4_g19611,
Ot_Chr4_g19664, Ot_Chr4_g21290, Ot_Chr4_g22662, Ot_Chr4_g23585, Ot_Chr4_g24836, Ot_Chr4_gn34802, Ot_Chr4_gn34876, Ot_Chr4_gn34954, Ot_Chr4_gn34958, Ot_Chr4_gn34959, Ot_Chr4_gn34960, Ot_Chr4_gn34961, Ot_Chr4_gn34963, Ot_Chr4_gn34972, Ot_Chr4_gn34978, Ot_Chr4_gn35002, Ot_Chr4_gn35379, Ot_Chr4_gn35380, Ot_Chr4_gn35388, Ot_Chr4_gn35404, Ot_Chr4_gn35405, Ot_Chr4_gn35442, Ot_Chr4_gn35492, Ot_Chr4_gn35574, Ot_Chr4_gn35815,
Ot_Chr5_g03015, Ot_Chr5_g03130, Ot_Chr5_g03320, Ot_Chr5_g04976, Ot_Chr5_g05122, Ot_Chr5_g05243, Ot_Chr5_g15208, Ot_Chr5_g15408, Ot_Chr5_gn35983, Ot_Chr5_gn36042, Ot_Chr5_gn36548, Ot_Chr6_g01425, Ot_Chr6_g02001, Ot_Chr6_g02028, Ot_Chr6_g12017, Ot_Chr6_g12137, Ot_Chr6_g22743, Ot_Chr6_g26285, Ot_Chr6_g26302, Ot_Chr6_gn36676, Ot_Chr6_gn36690, Ot_Chr6_gn36765, Ot_Chr6_gn36849, Ot_Chr6_gn36886, Ot_Chr6_gn36969,
Ot_Chr6_gn36979, Ot_Chr6_gn36983, Ot_Chr6_gn37209, Ot_Chr6_gn37211, Ot_Chr7_g10188, Ot_Chr7_g13482, Ot_Chr7_g16612, Ot_Chr7_g16771, Ot_Chr7_gn37544, Ot_Chr7_gn37757, Ot_Chr7_gn37802, Ot_Chr7_gn37808, Ot_Chr7_gn37905, Ot_Chr7_gn37908, Ot_Chr7_gn37909, Ot_Chr7_gn38117, Ot_Chr7_gn38382, Ot_Chr9_g02269, Ot_Chr9_g02312, Ot_Chr9_g02388, Ot_Chr9_g13828, Ot_Chr9_g13863, Ot_Chr9_g13934, Ot_Chr9_g14564, Ot_Chr9_g14719,
Ot_Chr9_g20376, Ot_Chr9_g20438, Ot_Chr9_gn39357, Ot_Chr9_gn39456, Ot_Chr9_gn39488, Ot_Chr9_gn39751, Ot_Chr9_gn39883, Ot_Chr9_gn39910, Ot_Un117_gn40008, Ot_Un83_gn41122, Ot_Un89_gn41141, Ot_Un89_gn41142, Ot_Un89_gn41143
